Carbon fixation in photosynthetic organisms - Microbacterium plantarum
KEGG pathway mpln00710
Organism: Microbacterium plantarum (Prokaryotes > Bacteria > Actinomycetota > Microbacterium)
Derived from the reference map by orthology, which does not show that the pathway is active here.
Class: Metabolism > Energy metabolism

## CAM (Crassulacean acid metabolism), dark (module M00168, complete in this genome)
(1) Phosphoenolpyruvate + CO2 => Oxaloacetate. Orthophosphate + Oxaloacetate <=> H2O + Phosphoenolpyruvate + CO2 (R00345, EC 4.1.1.31). Catalysed by phosphoenolpyruvate carboxylase: VC184_08705.
(2) Oxaloacetate => (S)-Malate. (S)-Malate + NAD+ <=> Oxaloacetate + NADH + H+ (R00342, EC 1.1.1.37). Catalysed by malate dehydrogenase: VC184_01360.

## Reductive pentose phosphate cycle (Calvin cycle) (module M00165, partly present)
(1) CO2 + D-Ribulose 1,5-bisphosphate => 3-Phospho-D-glycerate. Reaction R00024. No gene is listed for this step.
(2) 3-Phospho-D-glycerate => 3-Phospho-D-glyceroyl phosphate. ATP + 3-Phospho-D-glycerate <=> ADP + 3-Phospho-D-glyceroyl phosphate (R01512, EC 2.7.2.3). Catalysed by phosphoglycerate kinase: VC184_05650.
(3) 3-Phospho-D-glyceroyl phosphate => D-Glyceraldehyde 3-phosphate. D-Glyceraldehyde 3-phosphate + Orthophosphate + NAD+ <=> 3-Phospho-D-glyceroyl phosphate + NADH + H+ (R01061, EC 1.2.1.12). Catalysed by glyceraldehyde 3-phosphate dehydrogenase (phosphorylating): gap (VC184_05645).
(4) D-Glyceraldehyde 3-phosphate <=> Glycerone phosphate (R01015, EC 5.3.1.1). Catalysed by triosephosphate isomerase (TIM): VC184_01035, tpiA (VC184_05655).
(5) D-Glyceraldehyde 3-phosphate + Glycerone phosphate => D-Fructose 1,6-bisphosphate. D-Fructose 1,6-bisphosphate <=> Glycerone phosphate + D-Glyceraldehyde 3-phosphate (R01068, EC 4.1.2.13). Catalysed by fructose-bisphosphate aldolase, class II: fbaA (VC184_08550).
(6) D-Fructose 1,6-bisphosphate => D-Fructose 6-phosphate. D-Fructose 1,6-bisphosphate + H2O <=> D-Fructose 6-phosphate + Orthophosphate (R00762, EC 3.1.3.11). Catalysed by fructose-1,6-bisphosphatase II: glpX (VC184_08545).
(7) D-Fructose 6-phosphate + D-Glyceraldehyde 3-phosphate <=> D-Erythrose 4-phosphate + D-Xylulose 5-phosphate (R01067, EC 2.2.1.1). Catalysed by transketolase: tkt (VC184_05695), tkt (VC184_10545), VC184_14170.
(8) D-Erythrose 4-phosphate + Glycerone phosphate => Sedoheptulose 1,7-bisphosphate. Sedoheptulose 1,7-bisphosphate <=> Glycerone phosphate + D-Erythrose 4-phosphate (R01829, EC 4.1.2.13). Catalysed by fructose-bisphosphate aldolase, class II: fbaA.
(9) From the product of step 7: D-Erythrose 4-phosphate + D-Fructose 6-phosphate => Sedoheptulose 7-phosphate + D-Glyceraldehyde 3-phosphate. Sedoheptulose 7-phosphate + D-Glyceraldehyde 3-phosphate <=> D-Erythrose 4-phosphate + D-Fructose 6-phosphate (R08575, EC 2.2.1.2). Catalysed by transaldolase: tal (VC184_05690).
(10) From the product of step 8: Sedoheptulose 1,7-bisphosphate => Sedoheptulose 7-phosphate. Reaction R01845. No gene is listed for this step.
(11) Sedoheptulose 7-phosphate + D-Glyceraldehyde 3-phosphate <=> D-Ribose 5-phosphate + D-Xylulose 5-phosphate (R01641, EC 2.2.1.1). Catalysed by transketolase: tkt, VC184_14170.
(12) D-Ribose 5-phosphate <=> D-Ribulose 5-phosphate (R01056, EC 5.3.1.6). Catalysed by ribose 5-phosphate isomerase B: VC184_01040, VC184_07425.
(13) From the product of step 11: D-Xylulose 5-phosphate => D-Ribulose 5-phosphate. D-Ribulose 5-phosphate <=> D-Xylulose 5-phosphate (R01529, EC 5.1.3.1). Catalysed by ribulose-phosphate 3-epimerase: rpe (VC184_08065).
(14) D-Ribulose 5-phosphate => D-Ribulose 1,5-bisphosphate. Reaction R01523. No gene is listed for this step.

## Compounds on the reference map, across all species
H2O; CO2; Pyruvate; Oxaloacetate; L-Alanine; L-Aspartate; Phosphoenolpyruvate; D-Fructose 6-phosphate; Glycerone phosphate; D-Ribose 5-phosphate; D-Glyceraldehyde 3-phosphate; (S)-Malate; 3-Phospho-D-glycerate; D-Ribulose 5-phosphate; D-Xylulose 5-phosphate; 3-Phospho-D-glyceroyl phosphate; D-Erythrose 4-phosphate; D-Fructose 1,6-bisphosphate; Sedoheptulose 1,7-bisphosphate; D-Ribulose 1,5-bisphosphate; Sedoheptulose 7-phosphate

## Modules complete in this genome
* CAM (Crassulacean acid metabolism), dark (M00168)

## Related pathways
* Glycolysis / Gluconeogenesis; Phenylalanine, tyrosine and tryptophan biosynthesis; Glyoxylate and dicarboxylate metabolism; Other carbon fixation pathways
